Peptidoglycan recycling in Micromonospora citrea

Class: Cell wall biogenesis. Proteins placed by automatic annotation (unreviewed entries).

Member: anhydro-N-acetylmuramic acid kinase (EC 2.7.1.170). Genes: anmK (GA0070606_1630, A0A1C6U8X2)
  1,6-anhydro-N-acetyl-beta-muramate + ATP + H2O = N-acetyl-D-muramate 6-phosphate + ADP + H(+) [RHEA:24952]
